Glycerophospholipid metabolism in Atopostipes suicloacalis DSM 15692
Subsystem of EMBL GEMs Atopostipes suicloacalis DSM 15692, a genome-scale metabolic model of Atopostipes suicloacalis DSM 15692. It holds 83 reactions and 9 genes.
The model file names no subsystems; reactions are grouped by the subsystem or pathway that their identifiers have in BiGG, VMH, KEGG or MetaCyc, so a group may be only a fragment of its pathway.

1. Acyl-(acyl carrier protein):phosphate acyltransferase (C12:0) (ACPPAT120)
   Dodecanoyl-ACP (n-C12:0ACP) + H+ + Phosphate → Acyl carrier protein + Dodecanoly-phosphate (n-C12:0)  (cytosol)
   Genes: WP_073298595.1

2. Acyl-phosphate:glycerol-3-phosphate acyltransferase (C12:0) (APG3PAT120)
   Dodecanoly-phosphate (n-C12:0) + Glycerol 3-phosphate → 1-dodecanoyl-sn-glycerol 3-phosphate + H+ + Phosphate  (cytosol)
   Genes: WP_073297711.1

3. 1-tetradecanoyl-sn-glycerol 3-phosphate O-acyltransferase (n-C12:0) (AGPAT120), EC 2.3.1.51
   1-dodecanoyl-sn-glycerol 3-phosphate + Dodecanoyl-ACP (n-C12:0ACP) → Acyl carrier protein + 1,2-didodecanoyl-sn-glycerol 3-phosphate  (cytosol)

4. CDP-diacylglycerol synthetase (n-C12:0) (DASYN120), EC 2.7.7.41
   CTP + H+ + 1,2-didodecanoyl-sn-glycerol 3-phosphate → CDP-1,2-didodecanoylglycerol + Diphosphate  (cytosol)
   Genes: WP_073298149.1

5. Phosphatidylglycerol synthase (n-C12:0) (PGSA120), EC 2.7.8.5
   CDP-1,2-didodecanoylglycerol + Glycerol 3-phosphate → CMP + H+ + Phosphatidylglycerophosphate (didodecanoyl, n-C12:0)  (cytosol)
   Genes: WP_084136674.1

6. Acyl-(acyl carrier protein):phosphate acyltransferase (C14:0) (ACPPAT140)
   H+ + Myristoyl-ACP (n-C14:0ACP) + Phosphate → Acyl carrier protein + Tetradecanoyl-phosphate (n-C14:0)  (cytosol)
   Genes: WP_073298595.1

7. Acyl-phosphate:glycerol-3-phosphate acyltransferase (C14:0) (APG3PAT140)
   Glycerol 3-phosphate + Tetradecanoyl-phosphate (n-C14:0) → 1-tetradecanoyl-sn-glycerol 3-phosphate + H+ + Phosphate  (cytosol)
   Genes: WP_073297711.1

8. 1-tetradecanoyl-sn-glycerol 3-phosphate O-acyltransferase (n-C14:0) (AGPAT140), EC 2.3.1.51
   1-tetradecanoyl-sn-glycerol 3-phosphate + Myristoyl-ACP (n-C14:0ACP) → Acyl carrier protein + 1,2-ditetradecanoyl-sn-glycerol 3-phosphate  (cytosol)

9. CDP-diacylglycerol synthetase (n-C14:0) (DASYN140), EC 2.7.7.41
   CTP + H+ + 1,2-ditetradecanoyl-sn-glycerol 3-phosphate → CDP-1,2-ditetradecanoylglycerol + Diphosphate  (cytosol)
   Genes: WP_073298149.1

10. Phosphatidylglycerol synthase (n-C14:0) (PGSA140)
   CDP-1,2-ditetradecanoylglycerol + Glycerol 3-phosphate → CMP + H+ + Phosphatidylglycerophosphate (ditetradecanoyl, n-C14:0)  (cytosol)
   Genes: WP_084136674.1

11. Acyl-(acyl carrier protein):phosphate acyltransferase (C14:1) (ACPPAT141)
   H+ + Phosphate + Cis-tetradec-7-enoyl-[acyl-carrier protein] (n-C14:1) → Acyl carrier protein + Tetradecanoyl-phosphate (n-C14:1)  (cytosol)
   Genes: WP_073298595.1

12. Acylphosphatase (C14:1) (APH141)
   H2O + Tetradecanoyl-phosphate (n-C14:1) → 2 H+ + Phosphate + Tetradecenoate (n-C14:1)  (cytosol)

13. 2-acyl-glycerophospho-ethanolamine acyltransferase (n-C14:1) (2AGPEAT141)
   2-Acyl-sn-glycero-3-phosphoethanolamine (n-C14:1) + ATP + Tetradecenoate (n-C14:1) → AMP + Phosphatidylethanolamine (ditetradec-7-enoyl, n-C14:1) + Diphosphate  (cytosol)

14. Acyl-(acyl carrier protein):phosphate acyltransferase (C16:0) (ACPPAT160)
   H+ + Palmitoyl-ACP (n-C16:0ACP) + Phosphate → Acyl carrier protein + Hexadecanoyl-phosphate (n-C16:0)  (cytosol)
   Genes: WP_073298595.1

15. Acyl-phosphate:glycerol-3-phosphate acyltransferase (C16:0) (APG3PAT160)
   Glycerol 3-phosphate + Hexadecanoyl-phosphate (n-C16:0) → 1-hexadecanoyl-sn-glycerol 3-phosphate + H+ + Phosphate  (cytosol)
   Genes: WP_073297711.1

16. 1-hexadecanoyl-sn-glycerol 3-phosphate O-acyltransferase (n-C16:0) (AGPAT160), EC 2.3.1.51
   1-hexadecanoyl-sn-glycerol 3-phosphate + Palmitoyl-ACP (n-C16:0ACP) → Acyl carrier protein + 1,2-dihexadecanoyl-sn-glycerol 3-phosphate  (cytosol)

17. CDP-diacylglycerol synthetase (n-C16:0) (DASYN160), EC 2.7.7.41
   CTP + H+ + 1,2-dihexadecanoyl-sn-glycerol 3-phosphate → CDP-1,2-dihexadecanoylglycerol + Diphosphate  (cytosol)
   Genes: WP_073298149.1

18. Phosphatidylglycerol synthase (n-C16:0) (PGSA160), EC 2.7.8.5
   CDP-1,2-dihexadecanoylglycerol + Glycerol 3-phosphate → CMP + H+ + Phosphatidylglycerophosphate (dihexadecanoyl, n-C16:0)  (cytosol)
   Genes: WP_084136674.1

19. Phosphatidylserine syntase (n-C16:0) (PSSA160), EC 2.7.8.8
   CDP-1,2-dihexadecanoylglycerol + L-Serine → CMP + H+ + Phosphatidylserine (dihexadecanoyl, n-C16:0)  (cytosol)

20. Phosphatidylserine decarboxylase (n-C16:0) (PSD160), EC 4.1.1.65
   H+ + Phosphatidylserine (dihexadecanoyl, n-C16:0) → CO2 + Phosphatidylethanolamine (dihexadecanoyl, n-C16:0)  (cytosol)

21. Acyl-(acyl carrier protein):phosphate acyltransferase (C16:1) (ACPPAT161)
   H+ + Cis-hexadec-9-enoyl-[acyl-carrier protein] (n-C16:1) + Phosphate → Acyl carrier protein + Hexadecanoyl-phosphate (n-C16:1)  (cytosol)
   Genes: WP_073298595.1

22. Acyl-phosphate:glycerol-3-phosphate acyltransferase (C16:1) (APG3PAT161)
   Glycerol 3-phosphate + Hexadecanoyl-phosphate (n-C16:1) → 1-hexadec-9-enoyl-sn-glycerol 3-phosphate + H+ + Phosphate  (cytosol)
   Genes: WP_073297711.1

23. 1-hexadec-7-enoyl-sn-glycerol 3-phosphate O-acyltransferase (n-C16:1) (AGPAT161), EC 2.3.1.51
   1-hexadec-9-enoyl-sn-glycerol 3-phosphate + Cis-hexadec-9-enoyl-[acyl-carrier protein] (n-C16:1) → Acyl carrier protein + 1,2-dihexadec-9-enoyl-sn-glycerol 3-phosphate  (cytosol)

24. CDP-diacylglycerol synthetase (n-C16:1) (DASYN161), EC 2.7.7.41
   CTP + H+ + 1,2-dihexadec-9-enoyl-sn-glycerol 3-phosphate → CDP-1,2-dihexadec-9-enoylglycerol + Diphosphate  (cytosol)
   Genes: WP_073298149.1

25. Phosphatidylglycerol synthase (n-C16:1) (PGSA161), EC 2.7.8.5
   CDP-1,2-dihexadec-9-enoylglycerol + Glycerol 3-phosphate → CMP + H+ + Phosphatidylglycerophosphate (dihexadec-9-enoyl, n-C16:1)  (cytosol)
   Genes: WP_084136674.1

26. Acyl-(acyl carrier protein):phosphate acyltransferase (C18:0) (ACPPAT180)
   H+ + Octadecanoyl-ACP (n-C18:0ACP) + Phosphate → Acyl carrier protein + Octadecanoyl-phosphate (n-C18:0)  (cytosol)
   Genes: WP_073298595.1

27. Acyl-phosphate:glycerol-3-phosphate acyltransferase (C18:0) (APG3PAT180)
   Glycerol 3-phosphate + Octadecanoyl-phosphate (n-C18:0) → 1-octadecanoyl-sn-glycerol 3-phosphate + H+ + Phosphate  (cytosol)
   Genes: WP_073297711.1

28. 1-octadecanoyl-sn-glycerol 3-phosphate O-acyltransferase (n-C18:0) (AGPAT180), EC 2.3.1.51
   1-octadecanoyl-sn-glycerol 3-phosphate + Octadecanoyl-ACP (n-C18:0ACP) → Acyl carrier protein + 1,2-dioctadecanoyl-sn-glycerol 3-phosphate  (cytosol)

29. CDP-diacylglycerol synthetase (n-C18:0) (DASYN180), EC 2.7.7.41
   CTP + H+ + 1,2-dioctadecanoyl-sn-glycerol 3-phosphate → CDP-1,2-dioctadecanoylglycerol + Diphosphate  (cytosol)
   Genes: WP_073298149.1

30. Phosphatidylserine syntase (n-C18:0) (PSSA180), EC 2.7.8.8
   CDP-1,2-dioctadecanoylglycerol + L-Serine → CMP + H+ + Phosphatidylserine (dioctadecanoyl, n-C18:0)  (cytosol)

31. Phosphatidylserine decarboxylase (n-C18:0) (PSD180), EC 4.1.1.65
   H+ + Phosphatidylserine (dioctadecanoyl, n-C18:0) → CO2 + Phosphatidylethanolamine (dioctadecanoyl, n-C18:0)  (cytosol)

32. Acyl-(acyl carrier protein):phosphate acyltransferase (C18:1) (ACPPAT181)
   H+ + Cis-octadec-11-enoyl-[acyl-carrier protein] (n-C18:1) + Phosphate → Acyl carrier protein + Octadecanoyl-phosphate (n-C18:1)  (cytosol)
   Genes: WP_073298595.1

33. Acyl-phosphate:glycerol-3-phosphate acyltransferase (C18:1) (APG3PAT181)
   Glycerol 3-phosphate + Octadecanoyl-phosphate (n-C18:1) → 1-octadec-11-enoyl-sn-glycerol 3-phosphate + H+ + Phosphate  (cytosol)
   Genes: WP_073297711.1

34. 1-octadec-7-enoyl-sn-glycerol 3-phosphate O-acyltransferase (n-C18:1) (AGPAT181), EC 2.3.1.51
   1-octadec-11-enoyl-sn-glycerol 3-phosphate + Cis-octadec-11-enoyl-[acyl-carrier protein] (n-C18:1) → Acyl carrier protein + 1,2-dioctadec-11-enoyl-sn-glycerol 3-phosphate  (cytosol)

35. CDP-diacylglycerol synthetase (n-C18:1) (DASYN181), EC 2.7.7.41
   CTP + H+ + 1,2-dioctadec-11-enoyl-sn-glycerol 3-phosphate → CDP-1,2-dioctadec-11-enoylglycerol + Diphosphate  (cytosol)
   Genes: WP_073298149.1

36. Phosphatidylglycerol synthase (n-C18:1) (PGSA181), EC 2.7.8.5
   CDP-1,2-dioctadec-11-enoylglycerol + Glycerol 3-phosphate → CMP + H+ + Phosphatidylglycerophosphate (dioctadec-11-enoyl, n-C18:1)  (cytosol)
   Genes: WP_084136674.1

37. Aldose reductase (acetol) (ALR4x)
   Acetol + H+ + NADH → (R)-Propane-1,2-diol + NAD+  (cytosol)
   Genes: WP_073295023.1

38. Lysophospholipase L2 (2-acylglycerophosphotidate, n-C12:0) (LPLIPAL2A120), EC 3.1.1.5
   2-dodecanoyl-sn-glycerol 3-phosphate + H2O → Dodecanoate (n-C12:0) + Glycerol 3-phosphate + 2 H+  (cytosol)

39. 2-acyl-glycerophospho-ethanolamine acyltransferase (n-C12:0) (2AGPEAT120)
   2-Acyl-sn-glycero-3-phosphoethanolamine (n-C12:0) + ATP + Dodecanoate (n-C12:0) → AMP + Phosphatidylethanolamine (didodecanoyl, n-C12:0) + Diphosphate  (cytosol)

40. Glycerol-3-phosphate acyltransferase (C12:0) (G3PAT120), EC 2.3.1.15
   Dodecanoyl-ACP (n-C12:0ACP) + Glycerol 3-phosphate → 1-dodecanoyl-sn-glycerol 3-phosphate + Acyl carrier protein  (cytosol)
   Genes: WP_073298595.1

41. Glycerol-3-phosphate acyltransferase (C14:0) (G3PAT140), EC 2.3.1.15
   Glycerol 3-phosphate + Myristoyl-ACP (n-C14:0ACP) → 1-tetradecanoyl-sn-glycerol 3-phosphate + Acyl carrier protein  (cytosol)
   Genes: WP_073298595.1

42. Glycerol-3-phosphate acyltransferase (C16:0) (G3PAT160), EC 2.3.1.15
   Glycerol 3-phosphate + Palmitoyl-ACP (n-C16:0ACP) → 1-hexadecanoyl-sn-glycerol 3-phosphate + Acyl carrier protein  (cytosol)
   Genes: WP_073298595.1

43. Glycerol-3-phosphate acyltransferase (C16:1) (G3PAT161), EC 2.3.1.15
   Glycerol 3-phosphate + Cis-hexadec-9-enoyl-[acyl-carrier protein] (n-C16:1) → 1-hexadec-9-enoyl-sn-glycerol 3-phosphate + Acyl carrier protein  (cytosol)
   Genes: WP_073298595.1

44. Glycerol-3-phosphate acyltransferase (C18:0) (G3PAT180), EC 2.3.1.15
   Glycerol 3-phosphate + Octadecanoyl-ACP (n-C18:0ACP) → 1-octadecanoyl-sn-glycerol 3-phosphate + Acyl carrier protein  (cytosol)
   Genes: WP_073298595.1

45. Glycerol-3-phosphate acyltransferase (C18:1) (G3PAT181), EC 2.3.1.15
   Glycerol 3-phosphate + Cis-octadec-11-enoyl-[acyl-carrier protein] (n-C18:1) → 1-octadec-11-enoyl-sn-glycerol 3-phosphate + Acyl carrier protein  (cytosol)
   Genes: WP_073298595.1

46. Glycerol-3-phosphate dehydrogenase (NAD) (G3PD1), EC 1.1.1.94
   Glycerol 3-phosphate + NAD+ ⇌ Dihydroxyacetone phosphate + H+ + NADH  (cytosol)
   Genes: WP_084136583.1

47. Glycerol 3 phosphate dehydrogenase  menaquinone 7 (G3PD4)
   Glycerol 3-phosphate + Menaquinone 7 → Dihydroxyacetone phosphate + Menaquinol 7  (cytosol)
   Genes: WP_073298118.1

48. Lysophospholipase L2 (2-acylglycerophosphotidate, n-C14:0) (LPLIPAL2A140), EC 3.1.1.5
   2-tetradecanoyl-sn-glycerol 3-phosphate + H2O → Glycerol 3-phosphate + 2 H+ + Tetradecanoate (n-C14:0)  (cytosol)

49. 2-acyl-glycerophospho-ethanolamine acyltransferase (n-C14:0) (2AGPEAT140)
   2-Acyl-sn-glycero-3-phosphoethanolamine (n-C14:0) + ATP + Tetradecanoate (n-C14:0) → AMP + Phosphatidylethanolamine (ditetradecanoyl, n-C14:0) + Diphosphate  (cytosol)

50. Lysophospholipase L2 (2-acylglycerophosphotidate, n-C18:0) (LPLIPAL2A180), EC 3.1.1.5
   2-octadecanoyl-sn-glycerol 3-phosphate + H2O → Glycerol 3-phosphate + 2 H+ + Octadecanoate (n-C18:0)  (cytosol)

51. Lysophospholipase L2 (2-acylglycerophosphoethanolamine, n-C16:0) (LPLIPAL2E160), EC 3.1.1.5
   2-Acyl-sn-glycero-3-phosphoethanolamine (n-C16:0) + H2O → Sn-Glycero-3-phosphoethanolamine + H+ + Hexadecanoate (n-C16:0)  (cytosol)
   Genes: WP_084136759.1

52. Glycerophosphodiester phosphodiesterase (Glycerophosphoethanolamine) (GPDDA2), EC 3.1.4.46
   Sn-Glycero-3-phosphoethanolamine + H2O → Ethanolamine + Glycerol 3-phosphate + H+  (cytosol)
   Genes: WP_073298529.1

53. 2-acyl-glycerophospho-glycerol acyltransferase (n-C16:0) (2AGPGAT160)
   2-Acyl-sn-glycero-3-phosphoglycerol (n-C16:0) + ATP + Hexadecanoate (n-C16:0) → AMP + Phosphatidylglycerol (dihexadecanoyl, n-C16:0) + Diphosphate  (cytosol)

54. Lysophospholipase L2 (2-acylglycerophosphoethanolamine, n-C18:0) (LPLIPAL2E180), EC 3.1.1.5
   2-Acyl-sn-glycero-3-phosphoethanolamine (n-C18:0) + H2O → Sn-Glycero-3-phosphoethanolamine + H+ + Octadecanoate (n-C18:0)  (cytosol)
   Genes: WP_084136759.1

55. Lysophospholipase L2 (2-acylglycerophosphoglycerol, n-C12:0) (LPLIPAL2G120)
   2-Acyl-sn-glycero-3-phosphoglycerol (n-C12:0) + H2O → Dodecanoate (n-C12:0) + Glycerophosphoglycerol + H+  (cytosol)

56. Glycerophosphodiester phosphodiesterase (Glycerophosphoglycerol) (GPDDA4), EC 3.1.4.46
   Glycerophosphoglycerol + H2O → Glycerol + Glycerol 3-phosphate + H+  (cytosol)
   Genes: WP_073298529.1

57. Lysophospholipase L2 (2-acylglycerophosphoglycerol, n-C14:0) (LPLIPAL2G140)
   2-Acyl-sn-glycero-3-phosphoglycerol (n-C14:0) + H2O → Glycerophosphoglycerol + H+ + Tetradecanoate (n-C14:0)  (cytosol)

58. Lysophospholipase L2 (2-acylglycerophosphoglycerol, n-C16:0) (LPLIPAL2G160)
   2-Acyl-sn-glycero-3-phosphoglycerol (n-C16:0) + H2O → Glycerophosphoglycerol + H+ + Hexadecanoate (n-C16:0)  (cytosol)

59. Lysophospholipase L2 (2-acylglycerophosphoglycerol, n-C16:1) (LPLIPAL2G161)
   2-Acyl-sn-glycero-3-phosphoglycerol (n-C16:1) + H2O → Glycerophosphoglycerol + H+ + Hexadecenoate (n-C16:1)  (cytosol)

60. 2-acyl-glycerophospho-ethanolamine acyltransferase (n-C16:1) (2AGPEAT161)
   2-Acyl-sn-glycero-3-phosphoethanolamine (n-C16:1) + ATP + Hexadecenoate (n-C16:1) → AMP + Phosphatidylethanolamine (dihexadec-9enoyl, n-C16:1) + Diphosphate  (cytosol)

61. Lysophospholipase L2 (2-acylglycerophosphoglycerol, n-C18:1) (LPLIPAL2G181)
   2-Acyl-sn-glycero-3-phosphoglycerol (n-C18:1) + H2O → Glycerophosphoglycerol + H+ + Octadecenoate (n-C18:1)  (cytosol)

62. 2-acyl-glycerophospho-ethanolamine acyltransferase (n-C18:1) (2AGPEAT181)
   2-Acyl-sn-glycero-3-phosphoethanolamine (n-C18:1) + ATP + Octadecenoate (n-C18:1) → AMP + Phosphatidylethanolamine (dioctadec-11-enoyl, n-C18:1) + Diphosphate  (cytosol)

63. Phosphatidylglycerol phosphate phosphatase (periplasm, n-C14:0) (PGPP120pp), EC 3.1.3.27
   H2O + Phosphatidylglycerophosphate (didodecanoyl, n-C12:0) → Phosphatidylglycerol (didodecanoyl, n-C12:0) + Phosphate  (periplasm)

64. Phospholipase A1 (phosphatidylglycerol, n-C12:0) (periplasm) (PLIPA1G120pp)
   H2O + Phosphatidylglycerol (didodecanoyl, n-C12:0) → 2-Acyl-sn-glycero-3-phosphoglycerol (n-C12:0) + Dodecanoate (n-C12:0) + H+  (periplasm)

65. Phosphatidylglycerol phosphate phosphatase (periplasm, n-C14:0) (PGPP140pp)
   H2O + Phosphatidylglycerophosphate (ditetradecanoyl, n-C14:0) → Phosphatidylglycerol (ditetradecanoyl, n-C14:0) + Phosphate  (periplasm)

66. Phospholipase A1 (phosphatidylglycerol, n-C14:0) (periplasm) (PLIPA1G140pp)
   H2O + Phosphatidylglycerol (ditetradecanoyl, n-C14:0) → 2-Acyl-sn-glycero-3-phosphoglycerol (n-C14:0) + H+ + Tetradecanoate (n-C14:0)  (periplasm)

67. Phosphatidylglycerol phosphate phosphatase (periplasm, n-C16:0) (PGPP160pp), EC 3.1.3.27
   H2O + Phosphatidylglycerophosphate (dihexadecanoyl, n-C16:0) → Phosphatidylglycerol (dihexadecanoyl, n-C16:0) + Phosphate  (periplasm)

68. Phospholipase A1 (phosphatidylglycerol, n-C16:0) (periplasm) (PLIPA1G160pp)
   H2O + Phosphatidylglycerol (dihexadecanoyl, n-C16:0) → 2-Acyl-sn-glycero-3-phosphoglycerol (n-C16:0) + H+ + Hexadecanoate (n-C16:0)  (periplasm)

69. Phosphatidylglycerol phosphate phosphatase (periplasm, n-C16:1) (PGPP161pp), EC 3.1.3.27
   H2O + Phosphatidylglycerophosphate (dihexadec-9-enoyl, n-C16:1) → Phosphatidylglycerol (dihexadec-9-enoyl, n-C16:1) + Phosphate  (periplasm)

70. Phospholipase A1 (phosphatidylglycerol, n-C16:1) (periplasm) (PLIPA1G161pp)
   H2O + Phosphatidylglycerol (dihexadec-9-enoyl, n-C16:1) → 2-Acyl-sn-glycero-3-phosphoglycerol (n-C16:1) + H+ + Hexadecenoate (n-C16:1)  (periplasm)

71. Phosphatidylglycerol phosphate phosphatase (periplasm, n-C18:1) (PGPP181pp), EC 3.1.3.27
   H2O + Phosphatidylglycerophosphate (dioctadec-11-enoyl, n-C18:1) → Phosphatidylglycerol (dioctadec-11-enoyl, n-C18:1) + Phosphate  (periplasm)

72. Phospholipase A1 (phosphatidylglycerol, n-C18:1) (periplasm) (PLIPA1G181pp)
   H2O + Phosphatidylglycerol (dioctadec-11-enoyl, n-C18:1) → 2-Acyl-sn-glycero-3-phosphoglycerol (n-C18:1) + H+ + Octadecenoate (n-C18:1)  (periplasm)

73. Phospholipase A1 (phosphatidate, n-C12:0) (periplasm) (PLIPA1A120pp), EC 3.1.1.32
   H2O + 1,2-didodecanoyl-sn-glycerol 3-phosphate → 2-dodecanoyl-sn-glycerol 3-phosphate + Dodecanoate (n-C12:0)  (periplasm)

74. Phospholipase A1 (phosphatidate, n-C14:0) (periplasm) (PLIPA1A140pp), EC 3.1.1.32
   H2O + 1,2-ditetradecanoyl-sn-glycerol 3-phosphate → 2-tetradecanoyl-sn-glycerol 3-phosphate + Tetradecanoate (n-C14:0)  (periplasm)

75. Phospholipase A1 (phosphatidate, n-C18:0) (periplasm) (PLIPA1A180pp), EC 3.1.1.32
   H2O + 1,2-dioctadecanoyl-sn-glycerol 3-phosphate → 2-octadecanoyl-sn-glycerol 3-phosphate + Octadecanoate (n-C18:0)  (periplasm)

76. Phospholipase A1 (phosphatidylethanolamine, n-C12:0) (periplasm) (PLIPA1E120pp)
   H2O + Phosphatidylethanolamine (didodecanoyl, n-C12:0) → 2-Acyl-sn-glycero-3-phosphoethanolamine (n-C12:0) + Dodecanoate (n-C12:0) + H+  (periplasm)

77. Phospholipase A1 (phosphatidylethanolamine, n-C14:0) (periplasm) (PLIPA1E140pp)
   H2O + Phosphatidylethanolamine (ditetradecanoyl, n-C14:0) → 2-Acyl-sn-glycero-3-phosphoethanolamine (n-C14:0) + H+ + Tetradecanoate (n-C14:0)  (periplasm)

78. Phospholipase A1 (phosphatidylethanolamine, n-C14:1) (periplasm) (PLIPA1E141pp)
   H2O + Phosphatidylethanolamine (ditetradec-7-enoyl, n-C14:1) → 2-Acyl-sn-glycero-3-phosphoethanolamine (n-C14:1) + H+ + Tetradecenoate (n-C14:1)  (periplasm)

79. Phospholipase A1 (phosphatidylethanolamine, n-C16:0) (periplasm) (PLIPA1E160pp), EC 3.1.1.32
   H2O + Phosphatidylethanolamine (dihexadecanoyl, n-C16:0) → 2-Acyl-sn-glycero-3-phosphoethanolamine (n-C16:0) + H+ + Hexadecanoate (n-C16:0)  (periplasm)

80. Phospholipase A1 (phosphatidylethanolamine, n-C16:1) (periplasm) (PLIPA1E161pp)
   H2O + Phosphatidylethanolamine (dihexadec-9enoyl, n-C16:1) → 2-Acyl-sn-glycero-3-phosphoethanolamine (n-C16:1) + H+ + Hexadecenoate (n-C16:1)  (periplasm)

81. Phospholipase A1 (phosphatidylethanolamine, n-C18:0) (periplasm) (PLIPA1E180pp), EC 3.1.1.32
   H2O + Phosphatidylethanolamine (dioctadecanoyl, n-C18:0) → 2-Acyl-sn-glycero-3-phosphoethanolamine (n-C18:0) + H+ + Octadecanoate (n-C18:0)  (periplasm)

82. Phospholipase A1 (phosphatidylethanolamine, n-C18:1) (periplasm) (PLIPA1E181pp)
   H2O + Phosphatidylethanolamine (dioctadec-11-enoyl, n-C18:1) → 2-Acyl-sn-glycero-3-phosphoethanolamine (n-C18:1) + H+ + Octadecenoate (n-C18:1)  (periplasm)

83. Sulfite reductase (SO3R)
   5 H+ + 3 NADH + Sulfite → 3 H2O + Hydrogen sulfide + 3 NAD+  (cytosol)

Genes: WP_073298595.1, WP_073295023.1, WP_073297711.1, WP_073298149.1, WP_084136583.1, WP_073298118.1, WP_073298529.1, WP_084136759.1, WP_084136674.1